Pathway: Apoptosis - multiple species - Nannospalax galili (Upper Galilee mountains blind mole rat)
KEGG pathway ngi04215
Organism: Nannospalax galili (Upper Galilee mountains blind mole rat) (Eukaryotes > Animals > Mammals > Rodents)
Genes are placed on KEGG's reference pathway by orthology. The organism may not use every step.
Class: Cellular Processes > Cell growth and death

Interactions and regulation (reference wiring, genes placed by orthology):
* Tnfrsf1a activates Fadd.
* Fadd activates Casp8.
* Casp8 activates Casp7.
* Bid group (Bid, Bcl2l11, Pmaip1, Bbc3) inhibits Bcl2/Bcl2l1.
* Bcl2/Bcl2l1 inhibits Bax and Bak1.
* Diablo inhibits Birc2 group (Birc2, Birc3, Xiap, Birc5).
* Birc2 group inhibits Casp9, Casp7 and Casp3/103744668 [CASP3].
* Casp9 activates Casp7 and Casp3/103744668 [CASP3].
* Htra2 inhibits Birc2 group.
* Septin4 inhibits Birc2 group.
* 103740800 [CYC]/103751785 [CYC] activates Apaf1.
* Apaf1 activates Casp9.
* Mapk8/Mapk10/Mapk9 indirectly activates Apaf1.
* Birc7 inhibits Casp7.
* Ngfr activates Fadd.
* Bcl2l1 inhibits Bak1.

Genes:
* Apaf1 (103733246): apoptotic peptidase activating factor 1 [K02084]
* Bax (103743639): BCL2 associated X, apoptosis regulator [K02159]
* Bcl2 (103740099): BCL2, apoptosis regulator [K02161]
* 103744668: caspase-3-like [K02187; EC 3.4.22.56]
* Casp3 (103750475): caspase 3 [K02187; EC 3.4.22.56]
* Fadd (103751502): Fas associated via death domain [K02373]
* Bok (103730849): Bcl-2-related ovarian killer protein [K02561]
* Ngfr (103738367): nerve growth factor receptor [K02583]
* Tnfrsf1a (103727530): TNF receptor superfamily member 1A [K03158]
* Casp7 (103731752): caspase 7 [K04397; EC 3.4.22.60]
* Casp8 (103738672): caspase 8 [K04398; EC 3.4.22.61]
* Casp9 (103725336): caspase 9 [K04399; EC 3.4.22.62]
* Mapk8 (103735023): mitogen-activated protein kinase 8 [K04440; EC 2.7.11.24]
* Mapk10 (103748972): mitogen-activated protein kinase 10 [K04440; EC 2.7.11.24]
* Mapk9 (103749366): mitogen-activated protein kinase 9 [K04440; EC 2.7.11.24]
* Bcl2l1 (103731080): BCL2 like 1 [K04570]
* Xiap (103734850): X-linked inhibitor of apoptosis [K04725; EC 2.3.2.27]
* Bid (103745898): BH3 interacting domain death agonist [K04726]
* Becn1 (103735917): beclin 1 [K08334]
* Becn2 (103746908): beclin 2 [K08334]
* Htra2 (103726986): HtrA serine peptidase 2 [K08669; EC 3.4.21.108]
* Birc5 (103747285): baculoviral IAP repeat containing 5 [K08731]
* 103740800: cytochrome c [K08738]
* 103751785: cytochrome c [K08738]
* Pmaip1 (103739615): phorbol-12-myristate-13-acetate-induced protein 1 [K10131]
* Bbc3 (103724866): BCL2 binding component 3 [K10132]
* Diablo (103739058): diablo IAP-binding mitochondrial protein [K10522]
* Birc6 (103746755): baculoviral IAP repeat containing 6 [K10586; EC 2.3.2.23]
* Bak1 (103739733): BCL2 antagonist/killer 1 [K14021]
* Birc2 (103731538): baculoviral IAP repeat-containing protein 2 [K16060]
* Birc3 (103746493): baculoviral IAP repeat containing 3 [K16060]
* Birc7 (103742298): baculoviral IAP repeat containing 7 [K16061]
* Bcl2l11 (103750963): BCL2 like 11 [K16341]
* Septin4 (103741778): septin 4 [K16943]
